Organism: Deinococcus yavapaiensis KR-236. Proteins placed by automatic annotation (unreviewed entries).

Sub-pathway: CDP-diacylglycerol from sn-glycerol 3-phosphate
Step 3 of 3: phosphatidate cytidylyltransferase (EC 2.7.7.41). Genes: DES52_10564 (A0A318S8Y0)
  a 1,2-diacyl-sn-glycero-3-phosphate + CTP + H(+) = a CDP-1,2-diacyl-sn-glycerol + diphosphate [RHEA:16229]

Pathway: CDP-diacylglycerol biosynthesis (phospholipid metabolism) in Deinococcus yavapaiensis KR-236.
